Pathway: Pentose phosphate pathway - Xylanibacter ruminicola
KEGG pathway pru00030
Organism: Xylanibacter ruminicola (Prokaryotes > Bacteria > Bacteroidota > Xylanibacter)
Genes are placed on KEGG's reference pathway by orthology. The organism may not use every step.
Class: Metabolism > Carbohydrate metabolism

The pentose phosphate pathway is a process of glucose turnover that produces NADPH as reducing equivalents and pentoses as essential parts of nucleotides. There are two different phases in the pathway. One is irreversible oxidative phase in which glucose-6P is converted to ribulose-5P by oxidative decarboxylation, and NADPH is generated. The other is reversible non-oxidative phase in which phosphorylated sugars are interconverted to generate xylulose-5P, ribulose-5P, and ribose-5P. Phosphoribosyl pyrophosphate (PRPP) formed from ribose-5P is an activated compound used in the biosynthesis of histidine and purine/pyrimidine nucleotides. This pathway map also shows the Entner-Doudoroff pathway where 6-P-gluconate is dehydrated and then cleaved into pyruvate and glyceraldehyde-3P.

## Pentose phosphate pathway (Pentose phosphate cycle) (module M00004, partly present)
1. beta-D-Glucose 6-phosphate => D-Glucono-1,5-lactone 6-phosphate. Reaction R02736 or R10907. No gene is listed for this step.
2. D-Glucono-1,5-lactone 6-phosphate => 6-Phospho-D-gluconate. Reaction R02035. No gene is listed for this step.
3. 6-Phospho-D-gluconate => D-Ribulose 5-phosphate. Reaction R01528 or R10221. No gene is listed for this step.
4. D-Ribulose 5-phosphate <=> D-Xylulose 5-phosphate (R01529, EC 5.1.3.1). Catalysed by ribulose-phosphate 3-epimerase: rpe (PRU_0232).
5. From the product of step 3: D-Ribulose 5-phosphate <=> D-Ribose 5-phosphate. D-Ribose 5-phosphate <=> D-Ribulose 5-phosphate (R01056, EC 5.3.1.6). Catalysed by ribose 5-phosphate isomerase B: rpiB (PRU_0392).
6. D-Ribose 5-phosphate + D-Xylulose 5-phosphate <=> Sedoheptulose 7-phosphate + D-Glyceraldehyde 3-phosphate. Sedoheptulose 7-phosphate + D-Glyceraldehyde 3-phosphate <=> D-Ribose 5-phosphate + D-Xylulose 5-phosphate (R01641, EC 2.2.1.1). Catalysed by transketolase: PRU_0393.
7. Sedoheptulose 7-phosphate + D-Glyceraldehyde 3-phosphate <=> D-Erythrose 4-phosphate + D-Fructose 6-phosphate. Reaction R08575. No gene is listed for this step.
8. D-Erythrose 4-phosphate + D-Xylulose 5-phosphate <=> D-Fructose 6-phosphate + D-Glyceraldehyde 3-phosphate. D-Fructose 6-phosphate + D-Glyceraldehyde 3-phosphate <=> D-Erythrose 4-phosphate + D-Xylulose 5-phosphate (R01067, EC 2.2.1.1). Catalysed by transketolase: PRU_0393.
9. D-Fructose 6-phosphate <=> alpha-D-Glucose 6-phosphate. alpha-D-Glucose 6-phosphate <=> D-Fructose 6-phosphate (R13199, EC 5.3.1.9). Catalysed by glucose-6-phosphate isomerase: pgi (PRU_1785).
10. alpha-D-Glucose 6-phosphate <=> beta-D-Glucose 6-phosphate (R02739, EC 5.3.1.9). Catalysed by glucose-6-phosphate isomerase: pgi.

## Formaldehyde assimilation, ribulose monophosphate pathway (module M00345, partly present)
1. D-Ribulose 5-phosphate + Formaldehyde <=> D-arabino-Hex-3-ulose 6-phosphate. Reaction R05338. No gene is listed for this step.
2. D-arabino-Hex-3-ulose 6-phosphate <=> D-Fructose 6-phosphate. Reaction R05339. No gene is listed for this step.
3. D-Fructose 6-phosphate => D-Fructose 1,6-bisphosphate. ATP + D-Fructose 6-phosphate <=> ADP + D-Fructose 1,6-bisphosphate (R00756, EC 2.7.1.11). Catalysed by 6-phosphofructokinase 1: pfkA (PRU_1201).
4. D-Fructose 1,6-bisphosphate <=> D-Glyceraldehyde 3-phosphate. D-Fructose 1,6-bisphosphate <=> Glycerone phosphate + D-Glyceraldehyde 3-phosphate (R01068, EC 4.1.2.13). Catalysed by fructose-bisphosphate aldolase, class II: fba (PRU_2062).

## Further reactions
  2-Dehydro-3-deoxy-6-phospho-D-gluconate <=> D-Glyceraldehyde 3-phosphate + Pyruvate (R05605, EC 4.1.2.14). Catalysed by 2-dehydro-3-deoxyphosphogluconate aldolase / (4S)-4-hydroxy-2-oxoglutarate aldolase: PRU_0872.
  D-Ribose 5-phosphate <=> 5-Phospho-alpha-D-ribose 1-diphosphate. ATP + D-Ribose 5-phosphate <=> AMP + 5-Phospho-alpha-D-ribose 1-diphosphate (R01049, EC 2.7.6.1). Catalysed by ribose-phosphate pyrophosphokinase: prs (PRU_0673).
  2-Dehydro-3-deoxy-D-gluconate => 2-Dehydro-3-deoxy-6-phospho-D-gluconate. ATP + 2-Dehydro-3-deoxy-D-gluconate <=> ADP + 2-Dehydro-3-deoxy-6-phospho-D-gluconate (R01541, EC 2.7.1.45). Catalysed by 2-dehydro-3-deoxygluconokinase: PRU_0873.
  D-Fructose 6-phosphate <=> D-Fructose 1,6-bisphosphate. Diphosphate + D-Fructose 6-phosphate <=> Orthophosphate + D-Fructose 1,6-bisphosphate (R00764, EC 2.7.1.90). Catalysed by diphosphate-dependent phosphofructokinase: PRU_0792.
  D-Fructose 1,6-bisphosphate => D-Fructose 6-phosphate. D-Fructose 1,6-bisphosphate + H2O <=> D-Fructose 6-phosphate + Orthophosphate (R00762, EC 3.1.3.11). Catalysed by fructose-1,6-bisphosphatase III: PRU_0476.
  alpha-D-Glucose 6-phosphate <=> beta-D-Fructose 6-phosphate (R02740, EC 5.3.1.9). Catalysed by glucose-6-phosphate isomerase: pgi.
  alpha-D-Ribose 1-phosphate <=> D-Ribose 5-phosphate (R01057, EC 5.4.2.2). Catalysed by phosphoglucomutase: PRU_1071.
  2-Deoxy-D-ribose 5-phosphate <=> D-Glyceraldehyde 3-phosphate. 2-Deoxy-D-ribose 5-phosphate <=> D-Glyceraldehyde 3-phosphate + Acetaldehyde (R01066, EC 4.1.2.4). Catalysed by deoxyribose-phosphate aldolase: deoC (PRU_2483).

## Modules complete in this genome
  Glucuronate degradation, glucuronate => pyruvate + glyceraldehyde-3P (M00061)
  PRPP biosynthesis, ribose-5P => PRPP (M00005)
  Galacturonate degradation, bacteria, galacturonate => pyruvate + glyceraldehyde-3P (M00631)
